Purine nucleoside salvage in Kaistella chaponensis

Class: Purine metabolism. Proteins placed by automatic annotation (unreviewed entries).

Other members. Genes: SAMN05421789_102205 (A0A1N7JMA9)
